Pathway: Lysine degradation - Geobacillus icigianus
KEGG pathway gic00310
Organism: Geobacillus icigianus (Prokaryotes > Bacteria > Bacilli > Geobacillus)
Derived from the reference map by orthology, which does not show that the pathway is active here.
Only part of this genome's gene assignments is listed here.
Class: Metabolism > Amino acid metabolism

## Reactions
[Dihydrolipoyllysine-residue succinyltransferase] S-glutaryldihydrolipoyllysine => Glutaryl-CoA. Glutaryl-CoA + Enzyme N6-(dihydrolipoyl)lysine <=> CoA + [Dihydrolipoyllysine-residue succinyltransferase] S-glutaryldihydrolipoyllysine (R02571, EC 2.3.1.61). Catalysed by 2-oxoglutarate dehydrogenase E2 component (dihydrolipoamide succinyltransferase): odhB (ACPVTF_05810).
Enzyme N6-(dihydrolipoyl)lysine => Enzyme N6-(lipoyl)lysine. Enzyme N6-(dihydrolipoyl)lysine + NAD+ <=> Enzyme N6-(lipoyl)lysine + NADH + H+ (R07618, EC 1.8.1.4). Catalysed by dihydrolipoyl dehydrogenase: lpdA (ACPVTF_06040), lpdA (ACPVTF_12170).
D-Lysine <=> 6-Amino-2-oxohexanoate. D-Lysine + 2-Oxo acid <=> 6-Amino-2-oxohexanoate + D-Amino acid (R02851, EC 2.6.1.21). Catalysed by D-alanine transaminase: dat (ACPVTF_03935).
